Phosphatidylinositol phosphate biosynthesis in Amycolatopsis arida

Class: Phospholipid metabolism. Proteins placed by automatic annotation (unreviewed entries).

Member. Genes: SAMN05421810_108266 (A0A1I5Z7F4)
  a CDP-1,2-diacyl-sn-glycerol + 1D-myo-inositol 3-phosphate = a 1,2-diacyl-sn-glycero-3-phospho-(1D-myo-inositol-3-phosphate) + CMP + H(+) [RHEA:60504]
  1,2-di-(9Z-octadecenoyl)-sn-glycero-3-cytidine-5'-diphosphate + 1D-myo-inositol 3-phosphate = 1,2-di-(9Z-octadecenoyl)-sn-glycero-3-phospho-(1D-myo-inositol-3-phosphate) + CMP + H(+) [RHEA:61216]
